Organism: Drosophila busckii. Proteins placed by automatic annotation (unreviewed entries).

Member: tetrahydrofolate synthase (EC 6.3.2.17). Genes: Dbus_chrXg433 (A0A0M4ER71)
  (6S)-5,6,7,8-tetrahydrofolyl-(gamma-L-Glu)(n) + L-glutamate + ATP = (6S)-5,6,7,8-tetrahydrofolyl-(gamma-L-Glu)(n+1) + ADP + phosphate + H(+) [RHEA:10580]

Pathway: tetrahydrofolylpolyglutamate biosynthesis (cofactor biosynthesis) in Drosophila busckii.
